L-tryptophan biosynthesis in Arenimonas fontis

Class: Amino-acid biosynthesis. Proteins placed by automatic annotation (unreviewed entries).

Sub-pathway: L-tryptophan from chorismate
Step 1 of 5: anthranilate synthase (EC 4.1.3.27). Genes: trpE (F0415_07170, A0A5B2ZA50)
  chorismate + L-glutamine = anthranilate + pyruvate + L-glutamate + H(+) [RHEA:21732]
Step 2 of 5: anthranilate phosphoribosyltransferase (EC 2.4.2.18). Genes: trpD (F0415_07135, A0A5B2ZAG1)
  N-(5-phospho-beta-D-ribosyl)anthranilate + diphosphate = 5-phospho-alpha-D-ribose 1-diphosphate + anthranilate [RHEA:11768]
Step 3 of 5: phosphoribosylanthranilate isomerase (EC 5.3.1.24). Genes: trpF (F0415_01530, A0A5B2ZEN2)
  N-(5-phospho-beta-D-ribosyl)anthranilate = 1-(2-carboxyphenylamino)-1-deoxy-D-ribulose 5-phosphate [RHEA:21540]
Step 4 of 5: indole-3-glycerol-phosphate synthase (EC 4.1.1.48). Genes: trpC (F0415_07125, A0A5B2ZAM1)
  1-(2-carboxyphenylamino)-1-deoxy-D-ribulose 5-phosphate + H(+) = (1S,2R)-1-C-(indol-3-yl)glycerol 3-phosphate + CO2 + H2O [RHEA:23476]
Step 5 of 5: tryptophan synthase (EC 4.2.1.20). Genes: trpA (F0415_01520, A0A5B2ZDL1), trpB (F0415_01525, A0A5B2ZDU2)
  (1S,2R)-1-C-(indol-3-yl)glycerol 3-phosphate + L-serine = D-glyceraldehyde 3-phosphate + L-tryptophan + H2O [RHEA:10532]
